Pathway: Two-component system - Pectobacterium wasabiae
KEGG pathway pws02020
Organism: Pectobacterium wasabiae (Prokaryotes > Bacteria > Enterobacteria > Pectobacterium)
Genes are placed on KEGG's reference pathway by orthology. The organism may not use every step.
Class: Environmental Information Processing > Signal transduction

Two-component signal transduction systems enable bacteria to sense, respond, and adapt to changes in their environment or in their intracellular state. Each two-component system consists of a sensor protein-histidine kinase (HK) and a response regulator (RR). In the prototypical two-component pathway, the sensor HK phosphorylates its own conserved His residue in response to a signal(s) in the environment. Subsequently, the phosphoryl group of HK is transferred onto a specific Asp residue on the RR. The activated RR can then effect changes in cellular physiology, often by regulating gene expression. Two-component pathways thus often enable cells to sense and respond to stimuli by inducing changes in transcription.

[Interactions and regulation (reference wiring, genes placed by orthology)]
Orthophosphate is linked to phoR (relation type not given).
phoR activates A7983_14185 [phoB] by phosphorylation.
A7983_14185 [phoB] induces expression of A7983_05705 [ALP].
Nitrate/Nitrite is linked to A7983_20180 [narX] and A7983_21300 [narQ] (relation type not given).
A7983_20180 [narX] activates A7983_20185 [narL] by phosphorylation.
A7983_20185 [narL] represses expression of A7983_04790 [frdA], A7983_04795 [frdB], A7983_04800 [frdC] and A7983_04805 [frdD].
A7983_20185 [narL] induces expression of A7983_20170 [narG], A7983_20165 [narH], A7983_20160 [narJ], A7983_20155 [narI], A7983_15605 [fdnG], A7983_15600 [fdnH] and A7983_15595 [fdnI].
A7983_21300 [narQ] activates A7983_21295 [narP] and A7983_20185 [narL] by phosphorylation.
A7983_21295 [narP] induces expression of A7983_15605 [fdnG], A7983_15600 [fdnH] and A7983_15595 [fdnI].
Magnesium cation is linked to A7983_18215 [phoQ] (relation type not given).
A7983_18215 [phoQ] activates A7983_18220 [phoP] by phosphorylation.
A7983_18220 [phoP] induces expression of A7983_07995 [pagC].
Polymyxin B is linked to A7983_18215 [phoQ] (relation type not given).
Potassium cation is linked to A7983_05500 [envZ] (relation type not given).
A7983_05500 [envZ] activates A7983_05505 [ompR] by phosphorylation.
A7983_05505 [ompR] induces expression of A7983_17560 [ompF].
D-Glucose 6-phosphate is linked to A7983_22640 [uhpC] (relation type not given).
L-Fucose is linked to A7983_22635 [fusK] (relation type not given).
A7983_22635 [fusK] activates A7983_22630 [fusR] by phosphorylation.
A7983_20250 [rstB] activates A7983_20245 [rstA] by phosphorylation.
A7983_06845 [cpxA] activates A7983_06840 [cpxR] by phosphorylation.
A7983_06840 [cpxR] induces expression of A7983_02395 [degP] and A7983_11080 [mzrA].
A7983_11080 [mzrA] activates A7983_05500 [envZ].
D-Glucose is linked to the complex of A7983_14650 [rcsC] + A7983_02655 [rcsF] (relation type not given).
The complex of A7983_14650 [rcsC] + A7983_02655 [rcsF] activates A7983_14660 [rcsD] by phosphorylation.
A7983_14660 [rcsD] activates A7983_14655 [rcsB] by phosphorylation.
A7983_12960 [csrA] induces expression of A7983_02855 [barA].
A7983_02855 [barA] activates A7983_00290 [uvrY] by phosphorylation.
Fe3+ is linked to A7983_05200 [basS] (relation type not given).
A7983_05200 [basS] activates A7983_05195 [basR] by phosphorylation.
A7983_05195 [basR] induces expression of A7983_01555 [arnB].
A7983_01735 [baeS] activates A7983_01740 [baeR] by phosphorylation.
A7983_01740 [baeR] induces expression of A7983_01730 [mdtD] and A7983_05715 [acrD].
A7983_01740 [baeR] represses expression of A7983_01715 [mdtA], A7983_01720 [mdtB] and A7983_01725 [mdtC].
L-Noradrenaline/L-Adrenaline activates A7983_07800 [qseC].
A7983_07800 [qseC] activates A7983_07805 [qseB] by phosphorylation.
A7983_07805 [qseB] induces expression of A7983_22050 [fliC], A7983_22040 [fliA], A7983_22265 [motA], A7983_22275 [flhD] and A7983_22270 [flhC].
Potassium cation activates A7983_15165 [kdpD].
A7983_15165 [kdpD] activates A7983_15160 [kdpE] by phosphorylation.
A7983_15160 [kdpE] induces expression of A7983_15180 [kdpA], A7983_15175 [kdpB], A7983_15170 [kdpC] and A7983_15185 [kdpF].
Ubiquinone/Menaquinone/2-Demethylmenaquinone inhibits A7983_09695 [arcB].
A7983_09695 [arcB] activates A7983_04390 [arcA] by phosphorylation.
A7983_13900 [glnD] activates A7983_02115 [glnB].
A7983_02115 [glnB] activates A7983_07915 [glnL].
A7983_07915 [glnL] activates A7983_07910 [glnG] by phosphorylation.
A7983_07910 [glnG] induces expression of A7983_07920 [glnA].
Nitrogen is linked to A7983_07915 [glnL] (relation type not given).
L-Noradrenaline/L-Adrenaline is linked to A7983_07800 [qseC] (relation type not given).
A7983_07800 [qseC] indirectly activates A7983_02130 [glrK].
A7983_02130 [glrK] activates the complex of A7983_02120 [glrR] + A7983_09540 [rpoN] by phosphorylation.
The complex of A7983_22255 [cheA] + A7983_02895 [aer] group (A7983_02895 [aer], A7983_20320 [aer], A7983_18820 [tsr], A7983_22245 [tsr], A7983_14850 [tsr], A7983_10155 [tsr], A7983_02955 [tsr], A7983_08350 [tar], A7983_17350 [tar], A7983_17355 [tar], A7983_08295 [tar], A7983_04430 [trg], A7983_22285 [trg], A7983_04030 [trg], A7983_06915 [mcp], A7983_22595 [mcp], A7983_14160 [mcp], A7983_05555 [mcp], A7983_10505 [mcp], A7983_19265 [mcp], A7983_15130 [mcp], A7983_20030 [mcp], A7983_06905 [mcp], A7983_06910 [mcp], A7983_03120 [mcp], A7983_07410 [mcp], A7983_03180 [mcp], A7983_16960 [mcp], A7983_21875 [mcp], A7983_08780 [mcp], A7983_08785 [mcp], A7983_17620 [mcp], A7983_22450 [mcp]) + A7983_22250 [cheW] activates A7983_22230 [cheY], A7983_22235 [cheB] and A7983_22340 [cheV] by phosphorylation.
A7983_22235 [cheB] inhibits A7983_02895 [aer] group by demethylation.
A7983_22240 [cheR] activates A7983_02895 [aer] group by methylation.
Citrate is linked to A7983_17365 [dpiB] (relation type not given).
A7983_17365 [dpiB] activates dpiA by phosphorylation.
dpiA induces expression of A7983_17380 [citC], A7983_17385 [citD], A7983_17390 [citE], A7983_17395 [citF] and A7983_17400 [citX].
Fumarate is linked to A7983_07215 [dcuS] (relation type not given).
A7983_07215 [dcuS] activates A7983_07210 [dcuR] by phosphorylation.
A7983_07210 [dcuR] induces expression of A7983_22485 [dcuB].
A7983_22200 [flgM] inhibits A7983_22040 [fliA].

[Genes]
phoR (A7983_14190): two-component system sensor histidine kinase PhoR [K07636; EC 2.7.13.3]
A7983_14185: phosphate regulon transcriptional regulatory protein PhoB [K07657]
A7983_05705: alkaline phosphatase [K01077; EC 3.1.3.1]
A7983_14195: phosphate ABC transporter substrate-binding protein [K02040]
A7983_07595: phosphate ABC transporter substrate-binding protein PstS [K02040]
A7983_18215: sensor protein PhoQ [K07637; EC 2.7.13.3]
A7983_18220: DNA-binding response regulator [K07660]
A7983_07995: virulence protein [K07804]
A7983_05500: two-component system sensor histidine kinase EnvZ [K07638; EC 2.7.13.3]
A7983_05505: two-component system response regulator OmpR [K07659]
A7983_17560: porin [K09476]
A7983_06845: two-component system sensor histidine kinase CpxA [K07640; EC 2.7.13.3]
A7983_06840: DNA-binding response regulator [K07662]
A7983_11080: modulator protein [K25864]
A7983_20250: two-component system sensor histidine kinase RstB [K07639; EC 2.7.13.3]
A7983_20245: two-component system response regulator RstA [K07661]
A7983_02395: serine endoprotease [K04771; EC 3.4.21.107]
A7983_01735: two-component system sensor histidine kinase BaeA [K07642; EC 2.7.13.3]
A7983_01740: two-component system response regulator BaeR [K07664]
A7983_01715: multidrug transporter subunit MdtA [K07799]
A7983_01720: multidrug transporter subunit MdtB [K07788]
A7983_01725: multidrug transporter subunit MdtC [K07789]
A7983_01730: multidrug transporter subunit MdtD [K18326]
A7983_05715: aminoglycoside/multidrug transporter subunit AcrD [K18324]
A7983_05200: two-component system sensor histidine kinase BasS [K07643; EC 2.7.13.3]
A7983_05195: DNA-binding response regulator [K07771]
A7983_01555: UDP-4-amino-4-deoxy-L-arabinose--oxoglutarate aminotransferase [K07806; EC 2.6.1.87]
A7983_15475: cation transporter [K07810]
A7983_15465: efflux transporter periplasmic adaptor subunit [K07798]
A7983_15460: cation transporter [K07787]
A7983_07800: two-component system sensor histidine kinase QseC [K07645; EC 2.7.13.3]
A7983_07805: DNA-binding response regulator [K07666]
A7983_22275: flagellar transcriptional activator FlhD [K02403]
A7983_22270: transcriptional regulator FlhC [K02402]
A7983_22050: flagellin [K02406]
A7983_22040: RNA polymerase sigma factor FliA [K02405]
A7983_22265: flagellar motor stator protein MotA [K02556]
A7983_15165: two-component system sensor histidine kinase KdbD [K07646; EC 2.7.13.3]
A7983_15160: two-component system response regulator KdpE [K07667]
A7983_15180: potassium-transporting ATPase subunit KdpA [K01546]
A7983_15175: K+-transporting ATPase subunit B [K01547; EC 7.2.2.6]
A7983_15170: K+-transporting ATPase subunit C [K01548]
A7983_15185: K+-transporting ATPase subunit F [K01545]
A7983_09695: aerobic respiration two-component sensor histidine kinase ArcB [K07648; EC 2.7.13.3]
A7983_04390: two-component system response regulator ArcA [K07773]
dnaA (A7983_07435): chromosomal replication initiation protein DnaA [K02313]
A7983_01490: D-alanine--poly(phosphoribitol) ligase [K03367; EC 6.1.1.13]
A7983_01495: membrane-bound O-acyltransferase [K03739]
A7983_01485: hypothetical protein [K14188; EC 6.1.1.13]
A7983_01500: DltD [K03740]
A7983_22335: outer membrane receptor protein [K19611]
A7983_03755: outer membrane receptor protein [K19611]
A7983_17365: histidine kinase [K07700; EC 2.7.13.3]
dpiA (A7983_17360): two-component response regulator DpiA [K07702]
A7983_17380: [citrate (pro-3S)-lyase] ligase [K01910; EC 6.2.1.22]
A7983_17385: citrate lyase acyl carrier protein [K01646]
A7983_17390: citrate (pro-3S)-lyase subunit beta [K01644; EC 4.1.3.34]
A7983_17395: citrate lyase subunit alpha [K01643; EC 2.8.3.10]
A7983_17400: holo-ACP synthase CitX [K05964; EC 2.7.7.61]
A7983_07215: two-component system sensor histidine kinase DcuS [K07701; EC 2.7.13.3]
A7983_07210: transcriptional regulator [K07703]
A7983_22485: anaerobic C4-dicarboxylate transporter [K07792]
A7983_15990: NAD-dependent malic enzyme [K00027; EC 1.1.1.38]
A7983_07200: malate permease [K11616]
A7983_01780: malate permease [K11616]
A7983_20180: two-component system sensor histidine kinase NarX [K07673; EC 2.7.13.3]
A7983_20185: DNA-binding response regulator [K07684]
A7983_21300: two-component system sensor histidine kinase NarQ [K07674; EC 2.7.13.3]
A7983_21295: DNA-binding response regulator [K07685]
A7983_20170: nitrate reductase subunit alpha [K00370; EC 1.7.5.1, 1.7.99.-]
A7983_20165: nitrate reductase subunit beta [K00371; EC 1.7.5.1, 1.7.99.-]
A7983_20155: respiratory nitrate reductase subunit gamma [K00374; EC 1.7.5.1, 1.7.99.-]
A7983_20160: nitrate reductase molybdenum cofactor assembly chaperone [K00373]
A7983_15605: formate dehydrogenase-N subunit alpha [K08348; EC 1.17.5.3]
A7983_15600: formate dehydrogenase subunit beta [K08349]
A7983_15595: formate dehydrogenase subunit gamma [K08350]
A7983_04790: fumarate reductase (quinol) flavoprotein subunit [K00244; EC 1.3.5.1]
A7983_04795: fumarate reductase [K00245; EC 1.3.5.1]
A7983_04800: fumarate reductase subunit C [K00246]
A7983_04805: fumarate reductase [K00247]
A7983_22640: regulatory protein UhpC [K07783]
A7983_22635: MASE1 sensor histidine kinase [K20263; EC 2.7.13.3]
A7983_22630: DNA-binding response regulator [K20264]
A7983_02655: hypothetical protein [K06080]
A7983_14650: two-component system sensor histidine kinase/response regulator [K07677; EC 2.7.13.3]
A7983_14660: phosphotransferase RcsD [K07676; EC 2.7.13.3]
A7983_14655: DNA-binding response regulator [K07687]
A7983_02855: two-component sensor histidine kinase BarA [K07678; EC 2.7.13.3]
A7983_00290: two-component system response regulator UvrY [K07689]
A7983_12960: carbon storage regulator [K03563]
A7983_01115: spore coat protein U [K27078]
A7983_01135: spore coat protein U [K27078]
A7983_01120: spore coat protein U [K27078]
A7983_20280: fimbrial chaperone protein FimC [K07346]
A7983_01125: molecular chaperone [K07346]
A7983_20275: fimbrial protein [K07347]
A7983_22020: hypothetical protein [K02651]
A7983_11890: pilin [K02651]
A7983_11900: Flp pilus assembly protein CpaB [K02279]
A7983_11905: type II and III secretion system protein [K02280]
A7983_11915: histidine kinase [K02282]
A7983_11920: pilus assembly protein CpaF [K02283; EC 7.4.2.8]
A7983_11925: pilus assembly protein [K12510]
A7983_11930: pilus assembly protein [K12511]
A7983_13900: [protein-PII] uridylyltransferase [K00990; EC 2.7.7.59]
A7983_02115: transcriptional regulator [K04751]
A7983_07915: two-component system sensor histidine kinase NtrB [K07708; EC 2.7.13.3]
A7983_07910: nitrogen regulation protein NR(I) [K07712]
A7983_07920: type I glutamate--ammonia ligase [K01915; EC 6.3.1.2]
A7983_14865: acetate CoA-transferase subunit alpha [K01034; EC 2.8.3.8, 2.8.3.9]
A7983_14860: succinyl-CoA--3-ketoacid-CoA transferase [K01035; EC 2.8.3.8, 2.8.3.9]
A7983_14855: acetyl-CoA acetyltransferase [K00626; EC 2.3.1.9]
A7983_07035: C4-dicarboxylate transporter DctA [K11103]
A7983_20825: sodium:dicarboxylate symporter [K11103]
A7983_09540: RNA polymerase factor sigma-54 [K03092]
A7983_02130: two-component sensor histidine kinase [K07711; EC 2.7.13.3]
A7983_02120: two-component system response regulator GlrR [K07715]
A7983_22240: chemotaxis protein-glutamate O-methyltransferase [K00575; EC 2.1.1.80]
A7983_06915: chemotaxis protein [K03406]
A7983_22595: chemotaxis protein [K03406]
A7983_14160: chemotaxis protein [K03406]
A7983_05555: chemotaxis protein [K03406]
A7983_10505: chemotaxis protein [K03406]
A7983_19265: chemotaxis protein [K03406]
A7983_15130: chemotaxis protein [K03406]
A7983_20030: chemotaxis protein [K03406]
A7983_06905: chemotaxis protein [K03406]
A7983_06910: chemotaxis protein [K03406]
A7983_03120: diguanylate cyclase [K03406]
A7983_07410: chemotaxis protein [K03406]
A7983_03180: hypothetical protein [K03406]
A7983_16960: chemotaxis protein [K03406]
A7983_21875: chemotaxis protein [K03406]
A7983_08780: chemotaxis protein [K03406]
A7983_08785: chemotaxis protein [K03406]
A7983_17620: hypothetical protein [K03406]
A7983_22450: chemotaxis protein [K03406]
A7983_18820: chemotaxis protein [K05874]
A7983_22245: methyl-accepting chemotaxis protein II [K05874]
A7983_14850: methyl-accepting chemotaxis protein II [K05874]
A7983_10155: chemotaxis protein [K05874]
A7983_02955: chemotaxis protein [K05874]
A7983_08350: chemotaxis protein [K05875]
A7983_17350: hypothetical protein [K05875]
A7983_17355: hypothetical protein [K05875]
A7983_08295: hypothetical protein [K05875]
A7983_04430: chemotaxis protein [K05876]
A7983_22285: chemotaxis protein [K05876]
A7983_04030: chemotaxis protein [K05876]
A7983_02895: chemotaxis protein [K03776]
A7983_20320: chemotaxis protein [K03776]
A7983_22250: chemotaxis protein CheW [K03408]
A7983_22255: chemotaxis protein CheA [K03407; EC 2.7.13.3]
A7983_22230: two-component system response regulator [K03413]
A7983_22235: chemotaxis response regulator protein-glutamate methylesterase [K03412; EC 3.1.1.61, 3.5.1.44]
A7983_22340: chemotaxis protein CheV [K03415]
artP (A7983_15000): arginine transporter ATP-binding subunit [K10004; EC 7.4.2.1]
A7983_15005: amino acid ABC transporter permease [K10002]
A7983_15010: amino acid ABC transporter permease [K10003]
A7983_15015: amino acid transporter [K10001]
A7983_05280: transcriptional regulator Crp [K10914]
A7983_05570: DNA-binding response regulator [K07720]
A7983_15340: cytochrome d terminal oxidase subunit 1 [K00425; EC 7.1.1.7]
A7983_15345: cytochrome d ubiquinol oxidase subunit II [K00426; EC 7.1.1.7]
A7983_15350: cyd operon protein YbgT [K00424; EC 7.1.1.7]
A7983_09770: outer membrane channel protein TolC [K12340]
A7983_15650: polysaccharide export protein Wza [K01991]
A7983_15655: protein tyrosine phosphatase [K25307; EC 3.1.3.48]
A7983_15660: tyrosine-protein kinase [K16692; EC 2.7.10.3]
A7983_06145: UDP-N-acetylglucosamine 2-epimerase [K01791; EC 5.1.3.14]
wecC (A7983_06140): UDP-N-acetyl-D-mannosamine dehydrogenase [K02472; EC 1.1.1.336]
A7983_08425: acyl-CoA thioesterase [K01051; EC 3.1.1.11]
A7983_02110: pectinesterase A [K01051; EC 3.1.1.11]
A7983_20410: 1,3-beta-glucanase [K01179; EC 3.2.1.4]
A7983_12060: RNA polymerase subunit sigma [K23514]
A7983_12265: RNA polymerase subunit sigma [K23514]
A7983_12065: iron dicitrate transport regulator FecR [K07165]
A7983_12270: iron dicitrate transport regulator FecR [K07165]
A7983_22470: iron dicitrate transport regulator FecR [K07165]
A7983_22200: flagellar biosynthesis anti-sigma factor FlgM [K02398]

[Compounds on the reference map, across all species]
Oxygen; Orthophosphate; L-Glutamate; D-Glucose; Manganese; Oxaloacetate; Zinc cation; Succinate; L-Aspartate; L-Glutamine; Copper; Nitrite; D-Glucose 6-phosphate; Fumarate; (S)-Malate; Citrate; Acetoacetate; CO; Potassium cation; Nitrate; Hydrogen; Nickel; Magnesium cation; Ubiquinone; Nitric oxide; L-Noradrenaline; Nitrogen; L-Adrenaline; Menaquinone; L-Fucose; Trimethylamine N-oxide; Bacitracin; Tetrathionate; (3R)-3-Hydroxydodecanoyl-[acyl-carrier protein]; 2-Demethylmenaquinone; Fe-enterobactin; Vancomycin; Lead; Polymyxin B; N-(3-(S)-Hydroxybutyryl)homoserine lactone; 3-Hydroxy-palmitic acid methyl ester; Ramoplanin A2; Colistin sulfate; Fe3+; AI-2; 3',5'-Cyclic diGMP; CAI-1; 12-Methyltetradecanoic acid; cis-11-Methyl-2-dodecenoic acid; AIP-1; CSP; AIP-2; AIP-3; AIP-4; AgrD1 peptide

[Related pathways]
Oxidative phosphorylation; Peptidoglycan biosynthesis; Nitrogen metabolism; Bacterial chemotaxis; Flagellar assembly; Bacterial secretion system
